Urea cycle in Flavobacterium cucumis DSM 18830
Subsystem of AGORA2 Flavobacterium cucumis DSM 18830, a genome-scale metabolic model of Flavobacterium cucumis DSM 18830, version 2.01. It holds 5 reactions and 4 genes.

- N(2)-acetyl-L-ornithine + H2O <=> Acetate + Ornithine in the cytosol. Acetylornithine deacetylase, reversible (EC 3.5.1.14, 3.5.1.16), encoded by BUE95_RS07285. MetaNetX MNXR30607.
- Carbamoyl phosphate + Ornithine <=> L-citrulline + H+ + phosphate in the cytosol. ornithine carbamoyltransferase (EC 2.1.3.3), encoded by BUE95_RS07275. MetaNetX MNXR51003.
- 2-acetamido-5-oxopentanoate + NADP+ + phosphate <=> N-acetyl-L-gamma-glutamyl phosphate(3-) + H+ + NADPH in the cytosol. N-acetyl-g-glutamyl-phosphate reductase (EC 1.2.1.38), encoded by BUE95_RS07265. MetaNetX MNXR571.
- L-Glutamate 5-semialdehyde => 1-Pyrroline-5-carboxylate + H2O + H+ in the cytosol. L-Glutamate 5-Semialdehyde Dehydratase (Spontaneous), no gene assigned. Rhea 28237; KEGG R03314; MetaNetX MNXR99897.
- S-Adenosylmethioninamine + Putrescine => 5-Methylthioadenosine + H+ + Spermidine in the cytosol. Spermidine Synthase (EC 2.5.1.16), encoded by BUE95_RS12515. KEGG R01920; MetaNetX MNXR95860.

Genes: BUE95_RS07285, BUE95_RS07265, BUE95_RS07275, BUE95_RS12515